A KEGG organism pathway
Organism: Lutibacter profundi (Prokaryotes > Bacteria > Bacteroidota > Lutibacter)
The steps and any description are KEGG's general ones. This genome's genes are matched to them by orthology.

## Reactions
* Succinate + Quinone => Fumarate + Hydroquinone. Quinone + Succinate <=> Hydroquinone + Fumarate (R02164, EC 1.3.5.1). Catalysed by succinate dehydrogenase flavoprotein subunit: sdhA (Lupro_09480), sdhA (Lupro_09495); succinate dehydrogenase iron-sulfur subunit: Lupro_09475, Lupro_09500; succinate dehydrogenase cytochrome b subunit: Lupro_09485, Lupro_09490.
* Ubiquinone + NADH + H+ => Ubiquinol + NAD+. Ubiquinone + NADH + H+ + 4 H+ <=> Ubiquinol + NAD+ + 4 H+ (R11945, EC 7.1.1.2). Catalysed by NADH-quinone oxidoreductase subunit A: Lupro_09975; NADH-quinone oxidoreductase subunit B: Lupro_09970; NADH-quinone oxidoreductase subunit C: Lupro_09965; NADH-quinone oxidoreductase subunit D: Lupro_09960; NADH-quinone oxidoreductase subunit H: Lupro_09955; NADH-quinone oxidoreductase subunit I: Lupro_09950; NADH-quinone oxidoreductase subunit J: Lupro_09945; NADH-quinone oxidoreductase subunit K: Lupro_09940; NADH-quinone oxidoreductase subunit L: Lupro_09935; NADH-quinone oxidoreductase subunit M: Lupro_09930; NADH-quinone oxidoreductase subunit N: Lupro_09925.

## Other genes on the map
* Lupro_06695: NADH dehydrogenase [K03885; EC 1.6.5.9]
* Lupro_07050: protoheme IX farnesyltransferase [K02257; EC 2.5.1.141]
* Lupro_07040: cytochrome oxidase subunit III [K02276; EC 7.1.1.9]
* Lupro_07045: cytochrome oxidase subunit III [K02276; EC 7.1.1.9]
* Lupro_10485: cytochrome c oxidase subunit I [K02274; EC 7.1.1.9]
* Lupro_10480: cytochrome C oxidase subunit II [K02275; EC 7.1.1.9]
* Lupro_07360: hypothetical protein [K02259; EC 1.17.99.9]
* Lupro_01045: cytochrome C oxidase Cbb3 [K15862; EC 7.1.1.9]
* Lupro_01050: hypothetical protein [K00407]
* Lupro_01055: hypothetical protein [K00406]
* Lupro_06810: cytochrome BD ubiquinol oxidase subunit I [K00425; EC 7.1.1.7]
* Lupro_06815: cytochrome D ubiquinol oxidase subunit II [K00426; EC 7.1.1.7]
* Lupro_03315: hypothetical protein [K08738]
* Lupro_08205: ATP synthase subunit alpha [K02111; EC 7.1.2.2, 7.2.2.1]
* Lupro_07630: ATP synthase subunit beta [K02112; EC 7.1.2.2, 7.2.2.1]
* Lupro_08200: ATP F0F1 synthase subunit gamma [K02115]
* Lupro_08210: ATP synthase subunit delta [K02113]
* Lupro_07625: ATP synthase subunit delta [K02114]
* Lupro_08225: ATP synthase F0 subunit A [K02108]
* Lupro_08215: ATP F0F1 synthase subunit B [K02109]
* Lupro_08220: ATP synthase subunit C [K02110]
* Lupro_06455: inorganic pyrophosphatase [K01507; EC 3.6.1.1]

The pathway described above: Oxidative phosphorylation - Lutibacter profundi
KEGG pathway lut00190
Class: Metabolism > Energy metabolism

## Modules complete in this genome
* Cytochrome c oxidase, cbb3-type (M00156)
* Cytochrome c oxidase, prokaryotes (M00155)
* F-type ATPase, prokaryotes and chloroplasts (M00157)
